Organism: Zea mays
Source: MapMan bin assignment (PLAZA 5.0)

4-epimerase (11):
LOC100274751, LOC100280936, LOC103629864, LOC103633593, LOC103637966, LOC103639352, LOC103642738, Zm00001eb252270, Zm00001eb280450, Zm00001eb287360, Zm00001eb438750

Salvage (1):
LOC100272872

MapMan bin: Carbohydrate metabolism > nucleotide sugar biosynthesis > UDP-D-galacturonic acid biosynthesis
Identifier: 3.13.4
Parent bin: Carbohydrate metabolism > nucleotide sugar biosynthesis
Child terms with annotated genes: Carbohydrate metabolism > nucleotide sugar biosynthesis > UDP-D-galacturonic acid biosynthesis > UDP-D-glucuronic acid 4-epimerase (11); Carbohydrate metabolism > nucleotide sugar biosynthesis > UDP-D-galacturonic acid biosynthesis > salvage biosynthesis (1)
